Lipid metabolism > sphingolipid metabolism > sphingolipid phosphorylation > long-chain base phosphate metabolism > sphingosine-1-phosphate lyase (DPL1)
Glycine max, MapMan bin assignment (MapMan store resource 533)

Identifier: 5.4.5.3.4
Parent bin: Lipid metabolism > sphingolipid metabolism > sphingolipid phosphorylation > long-chain base phosphate metabolism

Genes assigned to this bin (2):
- LOC100794395 (sphingosine-1-phosphate lyase)
- LOC100794743 (sphingosine-1-phosphate lyase)
